One subsystem of EMBL GEMs Rhodospirillum centenum SW SW ATCC 51521, a genome-scale metabolic model of Rhodospirillum centenum SW SW ATCC 51521: 75 reactions and 62 genes.
The model file names no subsystems; reactions are grouped by the subsystem or pathway that their identifiers have in BiGG, VMH, KEGG or MetaCyc, so a group may be only a fragment of its pathway.

1. 2-dehydro-D-gluconate reductase (NADH)
   H+ + NADH + 2-Dehydro-D-gluconate -> D-Gluconate + NAD+  (cytosol)
   Genes: WP_012568277.1

2. 5-dehydro-D-gluconate reductase, EC 1.1.1.69
   5-Dehydro-D-gluconate + H+ + NADPH <-> D-Gluconate + NADP+  (cytosol)
   Genes: WP_012565779.1

3. 2-dehydro-D-gluconate reductase (NADPH), EC 1.1.1.215
   H+ + NADPH + 2-Dehydro-D-gluconate -> D-Gluconate + NADP+  (cytosol)
   Genes: WP_012568277.1

4. Arabinose-5-phosphate isomerase, EC 5.3.1.13
   D-Ribulose 5-phosphate <-> D-Arabinose 5-phosphate  (cytosol)
   Genes: WP_012568913.1

5. Alpha-amylase (periplasm)
   1,4-alpha-D-glucan -> Maltohexaose  (periplasm)

6. N-acetylmuramate 6-phosphate hydrolase, EC 4.2.1.126
   N-acetylmuramate 6-phosphate + H2O -> N-Acetyl-D-glucosamine 6-phosphate + D-Lactate  (cytosol)

7. N-acetylglucosamine-6-phosphate deacetylase, EC 3.5.1.25
   N-Acetyl-D-glucosamine 6-phosphate + H2O -> Acetate + D-Glucosamine 6-phosphate  (cytosol)
   Genes: WP_012566604.1

8. Alcohol dehydrogenase (glycerol), EC 1.1.1.72
   D-Glyceraldehyde + H+ + NADH <-> Glycerol + NAD+  (cytosol)
   Genes: WP_012565509.1 or WP_012566572.1

9. Glycerol kinase, EC 2.7.1.30
   ATP + Glycerol -> ADP + Glycerol 3-phosphate + H+  (cytosol)
   Genes: WP_012565507.1

10. Glycerol-3-phosphate dehydrogenase (NADP), EC 1.1.1.94
   Glycerol 3-phosphate + NADP+ <-> Dihydroxyacetone phosphate + H+ + NADPH  (cytosol)
   Genes: WP_012567531.1

11. Tagatose-bisphosphate aldolase, EC 4.1.2.40
   D-Tagatose 1,6-biphosphate <-> Dihydroxyacetone phosphate + Glyceraldehyde 3-phosphate  (cytosol)

12. Alcohol dehydrogenase (butanol), EC 1.1.1, 1.1.1.-
   NAD+ + Butanol <-> Butanal + H+ + NADH  (cytosol)
   Genes: WP_012566572.1

13. Aldehyde dehydrogenase (butanal, NAD)
   Butanal + H2O + NAD+ -> Butyrate (n-C4:0) + 2 H+ + NADH  (cytosol)
   Genes: WP_012566549.1

14. L-fucose isomerase, EC 5.3.1.3
   D Arabinose <-> D-Ribulose  (cytosol)
   Genes: WP_049766723.1

15. L-arabinose isomerase, EC 5.3.1.4
   L-Arabinose <-> L-Ribulose  (cytosol)

16. L-ribulokinase (L-ribulose), EC 2.7.1.16
   ATP + L-Ribulose -> ADP + H+ + L-Ribulose 5-phosphate  (cytosol)

17. L-ribulose-phosphate 4-epimerase, EC 5.1.3.4
   L-Ribulose 5-phosphate <-> D-Xylulose 5-phosphate  (cytosol)
   Genes: WP_012565467.1

18. Arginine deiminase, EC 3.5.3.6
   L-Arginine + H2O -> L-Citrulline + Ammonium  (cytosol)
   Genes: WP_083759406.1

19. 3,5-cyclic-nucleotide phosphodiesterase
   H2O + Cyclic diguanosine monophosphate -> H+ + 5-Phosphoguanylyl(3->5)guanosine  (cytosol)
   Genes: WP_012565371.1 or WP_012565541.1 or WP_012565589.1 or WP_012566173.1 or WP_012568584.1 or WP_012569167.1 or WP_083759266.1 or WP_085978999.1 or WP_085979024.1

20. Cytidine hydrolase, EC 3.2.2.8
   Cytidine + H2O -> Cytosine + D-Ribose  (cytosol)

21. Ribokinase, EC 2.7.1.15
   ATP + D-Ribose -> ADP + H+ + Alpha-D-Ribose 5-phosphate  (cytosol)
   Genes: WP_012567133.1

22. Formyl-CoA Transferase, EC 2.8.3.16
   Formyl-CoA + Oxalate <-> Formate + Oxalyl-CoA  (cytosol)
   Genes: WP_012566711.1

23. Aldose-1-epimerase, EC 5.1.3.3
   Beta D-Galactose -> D-Galactose  (periplasm)
   Genes: WP_083759331.1

24. A-galactosidase (melibiose), EC 3.2.1.22
   H2O + Melibiose -> D-Galactose + D-Glucose  (cytosol)

25. Galactokinase, EC 2.7.1.6
   ATP + D-Galactose <-> ADP + Alpha-D-Galactose 1-phosphate + H+  (cytosol)

26. Galactitol-1-phosphate dehydrogenase, EC 1.1.1.251, 1.1.1.
   Galactitol 1-phosphate + NAD+ <-> H+ + NADH + D-Tagatose 6-phosphate  (cytosol)

27. Phosphofructokinase, EC 2.7.1.56
   ATP + D-Tagatose 6-phosphate -> ADP + H+ + D-Tagatose 1,6-biphosphate  (cytosol)
   Genes: WP_012567033.1

28. Hexokinase (D-mannose:ATP), EC 2.7.1.7
   ATP + D-Mannose -> ADP + H+ + D-Mannose 6-phosphate  (cytosol)

29. Mannose-6-phosphate isomerase, EC 5.3.1.8
   D-Mannose 6-phosphate <-> D-Fructose 6-phosphate  (cytosol)
   Genes: WP_012565997.1

30. Phosphomannomutase, EC 5.4.2.8
   D-Mannose 1-phosphate <-> D-Mannose 6-phosphate  (cytosol)
   Genes: WP_012566880.1

31. Hexokinase (D-fructose:ATP), EC 2.7.1.4
   ATP + D-Fructose -> ADP + D-Fructose 6-phosphate + H+  (cytosol)
   Genes: WP_012566057.1

32. Hydroxypyruvate reductase (NADH), EC 1.1.1.81
   H+ + Hydroxypyruvate + NADH -> (R)-Glycerate + NAD+  (cytosol)
   Genes: WP_012566968.1 or WP_012568277.1 or WP_012568536.1

33. Hydroxypyruvate reductase (NADPH), EC 1.1.1.81
   H+ + Hydroxypyruvate + NADPH -> (R)-Glycerate + NADP+  (cytosol)
   Genes: WP_012568277.1 or WP_012568536.1

34. Lactaldehyde dehydrogenase, EC 1.2.1.22
   H2O + L-Lactaldehyde + NAD+ -> 2 H+ + L-Lactate + NADH  (cytosol)
   Genes: WP_012565509.1 or WP_012566549.1

35. Lacaldehyde reductase (S-propane-1,2-diol forming), EC 1.1.1.77
   H+ + L-Lactaldehyde + NADH <-> (S)-Propane-1,2-diol + NAD+  (cytosol)
   Genes: WP_012566572.1

36. Phosphoglycolate phosphatase, EC 3.1.3.18
   2-Phosphoglycolate + H2O -> Glycolate + Phosphate  (cytosol)
   Genes: WP_012566783.1 or WP_012568635.1 or WP_012569181.1

37. Phosphoglucomutase, EC 5.4.2.5
   D-Glucose 1-phosphate <-> D-Glucose 6-phosphate  (cytosol)
   Genes: WP_012569182.1

38. Alpha,alpha-trehalose-phosphate synthase (UDP-forming), EC 2.4.1.15
   D-Glucose 6-phosphate + UDPglucose -> H+ + Alpha,alpha'-Trehalose 6-phosphate + UDP  (cytosol)
   Genes: WP_012568651.1

39. Trehalose-phosphatase, EC 3.1.3.12
   H2O + Alpha,alpha'-Trehalose 6-phosphate -> Phosphate + Trehalose  (cytosol)
   Genes: WP_012568651.1 or WP_085978993.1

40. Maltose trehalose isomerase, EC 5.4.99.16
   Trehalose <-> Maltose  (cytosol)
   Genes: WP_012565745.1 or WP_012565748.1

41. Amylomaltase (maltotriose), EC 2.4.1.25
   Maltose + Maltotriose -> D-Glucose + Maltotetraose  (cytosol)
   Genes: WP_012566930.1 or WP_012567293.1

42. Amylomaltase (maltotetraose), EC 2.4.1.25
   Maltose + Maltotetraose -> D-Glucose + Maltopentaose  (cytosol)
   Genes: WP_012566930.1 or WP_012567293.1

43. Amylomaltase (maltopentaose), EC 2.4.1.25
   Maltose + Maltopentaose -> D-Glucose + Maltohexaose  (cytosol)
   Genes: WP_012566930.1 or WP_012567293.1

44. Amylomaltase (maltohexaose), EC 2.4.1.25
   Maltose + Maltohexaose -> D-Glucose + Maltoheptaose  (cytosol)
   Genes: WP_012566930.1 or WP_012567293.1

45. Maltooligosyltrehalose synthase (maltoheptaose)
   Maltoheptaose -> Maltopentaosyltrehalose  (cytosol)
   Genes: WP_012567440.1

46. Maltooligosyltrehalose trehalohydrolase (maltopentaosyltrehalose)
   H2O + Maltopentaosyltrehalose -> Maltopentaose + Trehalose  (cytosol)
   Genes: WP_012567293.1

47. Maltooligosyltrehalose synthase (maltopentaose)
   Maltopentaose -> Maltotriosyltrehalose  (cytosol)
   Genes: WP_012567440.1

48. Maltooligosyltrehalose trehalohydrolase (maltotriosyltrehalose)
   H2O + Maltotriosyltrehalose -> Maltotriose + Trehalose  (cytosol)
   Genes: WP_012567293.1

49. Maltooligosyltrehalose synthase (maltohexaose)
   Maltohexaose -> Maltotetraosyltrehalose  (cytosol)
   Genes: WP_012567440.1

50. Maltooligosyltrehalose trehalohydrolase (maltotetraosyltrehalose)
   H2O + Maltotetraosyltrehalose -> Maltotetraose + Trehalose  (cytosol)
   Genes: WP_012567293.1

51. Maltooligosyltrehalose synthase (maltotetraose)
   Maltotetraose -> Maltosyltrehalose  (cytosol)
   Genes: WP_012567440.1

52. Maltooligosyltrehalose trehalohydrolase (maltosyltrehalose)
   H2O + Maltosyltrehalose -> Maltose + Trehalose  (cytosol)
   Genes: WP_012567293.1

53. Pyruvate synthase
   2-Oxobutanoate + CoA + Ferredoxin (oxidized form 4:2) <-> CO2 + H+ + Propanoyl-CoA + Ferredoxin (reduced form 4:2)  (cytosol)

54. 4-methyl-2-oxopentaoate dehydrogenase (ferredoxin)
   4-Methyl-2-oxopentanoate + CoA + Ferredoxin (oxidized form 4:2) <-> CO2 + H+ + Isovaleryl-CoA + Ferredoxin (reduced form 4:2)  (cytosol)

55. 3-methyl-2-oxopentanoate dehydrogenase (ferredoxin)
   (S)-3-Methyl-2-oxopentanoate + CoA + Ferredoxin (oxidized form 4:2) <-> CO2 + H+ + 2-Methylbutanoyl-CoA + Ferredoxin (reduced form 4:2)  (cytosol)

56. 3-oxoacid CoA-transferase (Succinyl-CoA: 3-methylbutanoate)
   Succinyl-CoA + 3-Methylbutanoic acid <-> Succinate + Isovaleryl-CoA  (cytosol)

57. Methylisocitrate lyase, EC 4.1.3.30
   Methylisocitrate <-> Pyruvate + Succinate  (cytosol)
   Genes: WP_012568920.1

58. Propanoyl-CoA: succinate CoA-transferase, EC 2.8.3.1
   Propanoyl-CoA + Succinate -> Propionate (n-C3:0) + Succinyl-CoA  (cytosol)
   Genes: WP_012565550.1

59. Acetate-CoA ligase (ADP-forming), EC 6.2.1.13
   ATP + CoA + Propionate (n-C3:0) -> ADP + Phosphate + Propanoyl-CoA  (cytosol)
   Genes: WP_012567507.1

60. 2-methylcitrate synthase, EC 2.3.3.5
   H2O + Oxaloacetate + Propanoyl-CoA -> 2-Methylcitrate + CoA + H+  (cytosol)
   Genes: WP_012568921.1

61. 2-methylcitrate dehydratase, EC 4.2.1.79
   2-Methylcitrate -> Cis-2-Methylaconitate + H2O  (cytosol)
   Genes: WP_012568922.1

62. 2-methylisocitrate dehydratase, EC 4.2.1.99
   Cis-2-Methylaconitate + H2O <-> Methylisocitrate  (cytosol)
   Genes: WP_012568501.1

63. Methylmalonyl-CoA mutase
   Succinyl-CoA -> (S)-Methylmalonyl-CoA  (cytosol)
   Genes: WP_012568263.1

64. Methylmalonyl-CoA decarboxylase, EC 4.1.1.9
   H+ + (S)-Methylmalonyl-CoA -> CO2 + Propanoyl-CoA  (cytosol)

65. Methylmalonyl-CoA epimerase, EC 5.1.99.1
   (R)-Methylmalonyl-CoA <-> (S)-Methylmalonyl-CoA  (cytosol)
   Genes: WP_012566423.1 or WP_012568397.1

66. Methylmalonyl-CoA mutase, EC 5.4.99.2
   Succinyl-CoA -> (R)-Methylmalonyl-CoA  (cytosol)
   Genes: WP_012568263.1

67. Phosphopentomutase 2 (deoxyribose), EC 5.4.2.7
   2-Deoxy-D-ribose 1-phosphate <-> 2-Deoxy-D-ribose 5-phosphate  (cytosol)

68. Deoxyribose-phosphate aldolase, EC 4.1.2.4
   2-Deoxy-D-ribose 5-phosphate -> Acetaldehyde + Glyceraldehyde 3-phosphate  (cytosol)
   Genes: WP_012567439.1

69. Aldehyde dehydrogenase (acetaldehyde, NAD), EC 1.2.1.5
   Acetaldehyde + H2O + NAD+ -> Acetate + 2 H+ + NADH  (cytosol)
   Genes: WP_012566549.1 or WP_012566643.1 or WP_012568883.1

70. UDPglucose 4-epimerase, EC 5.1.3.2
   UDPglucose <-> UDPgalactose  (cytosol)
   Genes: WP_012565755.1 or WP_012567707.1 or WP_012568890.1 or WP_012569106.1 or WP_012569146.1 or WP_083759233.1

71. Uridine hydrolase, EC 3.2.2.3
   H2O + Uridine -> D-Ribose + Uracil  (cytosol)

72. Gamma-glutamyl-gamma aminobutyric acid dehydrogenase, EC 1.2.1.-
   Gamma-glutamyl-gamma-butyraldehyde + H2O + NADP+ <-> Gamma-glutamyl-gamma aminobutyric acid + 2 H+ + NADPH  (cytosol)

73. Gamma-glutamyl-gamma-aminobutyric acid hydrolase, EC 3.5.1.94
   Gamma-glutamyl-gamma aminobutyric acid + H2O -> 4-Aminobutanoate + L-Glutamate  (cytosol)
   Genes: WP_012567941.1

74. Gamma glutamyl putrescine synthase, EC 6.3.1.11
   ATP + L-Glutamate + Putrescine -> ADP + Gamma-glutamyl-putrescine + H+ + Phosphate  (cytosol)
   Genes: WP_012566657.1

75. Gamma glutamyl putrescine oxidase
   Gamma-glutamyl-putrescine + H2O + O2 -> Gamma-glutamyl-gamma-butyraldehyde + Hydrogen peroxide + Ammonium  (cytosol)
   Genes: WP_012566659.1

Subsystem: Alternate Carbon Metabolism